(R)-pantothenate biosynthesis in Pseudomonas syringae pv. tomato str. DC3000

Class: Cofactor biosynthesis. Proteins placed by automatic annotation (unreviewed entries).

Sub-pathway: (R)-pantoate from 3-methyl-2-oxobutanoate
Step 2 of 2: 2-dehydropantoate 2-reductase (EC 1.1.1.169). Genes: panE-2 (PSPTO_4394, Q87WZ9), panE-1 (PSPTO_2276, Q883S4)
  (R)-pantoate + NADP(+) = 2-dehydropantoate + NADPH + H(+) [RHEA:16233]
